L-histidine degradation III in Chordaria linearis
Subsystem of 16bestgem Chordaria linearis, a genome-scale metabolic model of Chordaria linearis. It holds 3 reactions and 5 genes.

reaction | equation | compartment | EC | gene rule | PMID
glutamate formimidoyltransferase | N-formimino-L-glutamate + a tetrahydrofolate => 5-formimidoyltetrahydrofolate + L-glutamate | cytosol | - | C_linearis_contig3_7752_1 | -
formimidoyltetrahydrofolate cyclodeaminase | 5-formimidoyltetrahydrofolate + 2 H+ <=> ammonium + a 5,10-methenyltetrahydrofolate | cytosol | - | C_linearis_contig3_7752_1 | -
5,10-Methenyltetrahydrofolate 5-hydrolase(decyclizing) | a 5,10-methenyltetrahydrofolate + H2O <=> an N10-formyltetrahydrofolate + H+ | cytosol | - | (C_linearis_contig19_4618_1) or (C_linearis_contig36_9072_1) or (C_linearis_contig53_12321_1) or (C_linearis_contig3_7539_1) | -

Genes: C_linearis_contig3_7752_1, C_linearis_contig19_4618_1, C_linearis_contig36_9072_1, C_linearis_contig53_12321_1, C_linearis_contig3_7539_1